Arginine degradation

Organism: Digitaria exilis
Source: Plant Reactome R-DEX-1119289; GO: obsolete L-arginine catabolic process to proline via ornithine (GO:0010121)

Inferred computationally, by protein orthology, from the curated rice pathway; names of forms and residue numbers follow that pathway's proteins.

Parent pathway: Amino acid biosynthesis

Steps, following the curated links (steps without a link are placed after those that make their inputs):

(1) Conversion of arginine to ornithine
Reaction: H2O + L-Arg → Urea + L-Orn
Compartment: mitochondrial matrix
Enzyme or catalyst: Homologues of Arginase, arginase activity (EC 3.5.3.1)
Where:
  L-Arg = L-argininium(1+)
  L-Orn = L-ornithinium(1+)
  Homologues of Arginase = any of Dexi6A01G0010390, Dexi7B01G0000500
Next: step 2

(2) Conversion of ornithine to glutamate g-semialdehyde
Reaction: L-Orn + 2OG → L-Glu5S + L-Glu
Compartment: mitochondrial matrix
Enzyme or catalyst: Homologues of Ornithine-oxo-acid-transaminase, L-ornithine transaminase activity (EC 2.6.1.13)
Where:
  2OG = 2-oxoglutarate(2-)
  L-Glu5S = L-glutamic 5-semialdehyde zwitterion
  L-Glu = L-glutamate(1-)
  Homologues of Ornithine-oxo-acid-transaminase = any of Dexi9A01G0015390, Dexi9B01G0013120

(3) Conversion of P5C to L-Pro
Reaction: 1PYR-5COOH + NAD(P)H + H+ → L-Pro + NAD(P)+
Compartment: cytosol
Enzyme or catalyst: Dexi5A01G0038650, pyrroline-5-carboxylate reductase activity (EC 1.5.1.2)
Where:
  1PYR-5COOH = (S)-1-pyrroline-5-carboxylate
  L-Pro = L-proline zwitterion

(4) Conversion of P5C to glutamate
Reaction: 1PYR-5COOH + NAD+ → NADH + H+ + L-Glu
Compartment: mitochondrial matrix
Enzyme or catalyst: Homologues of P5C dehydrogenase, L-glutamate gamma-semialdehyde dehydrogenase (NAD+) activity (EC 1.2.1.88)
Where:
  Homologues of P5C dehydrogenase = any of Dexi3A01G0017870, Dexi3B01G0018280

Participating genes (7): Dexi3A01G0017870, Dexi3B01G0018280, Dexi5A01G0038650, Dexi6A01G0010390, Dexi7B01G0000500, Dexi9A01G0015390, Dexi9B01G0013120